Organism: Scandinavium goeteborgense. Proteins placed by automatic annotation (unreviewed entries).

Sub-pathway: IMP from 5-formamido-1-(5-phospho-D-ribosyl)imidazole-4-carboxamide
Step 1 of 1: IMP cyclohydrolase (EC 3.5.4.10); phosphoribosylaminoimidazolecarboxamide formyltransferase (EC 2.1.2.3). Genes: purH (EC847_1331, A0A4R6DQT4)
  IMP + H2O = 5-formamido-1-(5-phospho-D-ribosyl)imidazole-4-carboxamide [RHEA:18445]
  (6R)-10-formyltetrahydrofolate + 5-amino-1-(5-phospho-beta-D-ribosyl)imidazole-4-carboxamide = 5-formamido-1-(5-phospho-D-ribosyl)imidazole-4-carboxamide + (6S)-5,6,7,8-tetrahydrofolate [RHEA:22192]

Sub-pathway: N(1)-(5-phospho-D-ribosyl)glycinamide from 5-phospho-alpha-D-ribose 1-diphosphate
Step 1 of 2: amidophosphoribosyltransferase (EC 2.4.2.14). Genes: purF (EC847_102194, A0A4R6EN23)
  5-phospho-beta-D-ribosylamine + L-glutamate + diphosphate = 5-phospho-alpha-D-ribose 1-diphosphate + L-glutamine + H2O [RHEA:14905]
Step 2 of 2: phosphoribosylamine--glycine ligase (EC 6.3.4.13). Genes: purD (EC847_1332, A0A4R6DRS3)
  5-phospho-beta-D-ribosylamine + glycine + ATP = N(1)-(5-phospho-beta-D-ribosyl)glycinamide + ADP + phosphate + H(+) [RHEA:17453]

Sub-pathway: N(2)-formyl-N(1)-(5-phospho-D-ribosyl)glycinamide from N(1)-(5-phospho-D-ribosyl)glycinamide (10-formyl THF route)
Step 1 of 1: phosphoribosylglycinamide formyltransferase 1 (EC 2.1.2.2). Genes: purN (EC847_102327, A0A4R6ENF6)
  N(1)-(5-phospho-beta-D-ribosyl)glycinamide + (6R)-10-formyltetrahydrofolate = N(2)-formyl-N(1)-(5-phospho-beta-D-ribosyl)glycinamide + (6S)-5,6,7,8-tetrahydrofolate + H(+) [RHEA:15053]

Sub-pathway: N(2)-formyl-N(1)-(5-phospho-D-ribosyl)glycinamide from N(1)-(5-phospho-D-ribosyl)glycinamide (formate route)
Step 1 of 1: phosphoribosylglycinamide formyltransferase 2 (EC 6.3.1.21). Genes: purT (EC847_103136, A0A4R6ENV1)
  N(1)-(5-phospho-beta-D-ribosyl)glycinamide + formate + ATP = N(2)-formyl-N(1)-(5-phospho-beta-D-ribosyl)glycinamide + ADP + phosphate + H(+) [RHEA:24829]

Sub-pathway: 5-amino-1-(5-phospho-D-ribosyl)imidazole from N(2)-formyl-N(1)-(5-phospho-D-ribosyl)glycinamide
Step 1 of 2: phosphoribosylformylglycinamidine synthase (EC 6.3.5.3). Genes: purL (EC847_102433, A0A4R6ENM4)
  N(2)-formyl-N(1)-(5-phospho-beta-D-ribosyl)glycinamide + L-glutamine + ATP + H2O = 2-formamido-N(1)-(5-O-phospho-beta-D-ribosyl)acetamidine + L-glutamate + ADP + phosphate + H(+) [RHEA:17129]
Step 2 of 2: phosphoribosylformylglycinamidine cyclo-ligase (EC 6.3.3.1). Genes: purM (EC847_102326, A0A4R6END8)
  2-formamido-N(1)-(5-O-phospho-beta-D-ribosyl)acetamidine + ATP = 5-amino-1-(5-phospho-beta-D-ribosyl)imidazole + ADP + phosphate + H(+) [RHEA:23032]

Sub-pathway: 5-amino-1-(5-phospho-D-ribosyl)imidazole-4-carboxylate from 5-amino-1-(5-phospho-D-ribosyl)imidazole (N5-CAIR route)
Step 1 of 2: 5-(carboxyamino)imidazole ribonucleotide synthase (EC 6.3.4.18). Genes: purK (EC847_11577, A0A4R6E9F0)
  5-amino-1-(5-phospho-beta-D-ribosyl)imidazole + hydrogencarbonate + ATP = 5-carboxyamino-1-(5-phospho-D-ribosyl)imidazole + ADP + phosphate + 2 H(+) [RHEA:19317]
Step 2 of 2: 5-(carboxyamino)imidazole ribonucleotide mutase (EC 5.4.99.18). Genes: purE (EC847_11576, A0A4R6E6S4)
  5-carboxyamino-1-(5-phospho-D-ribosyl)imidazole + H(+) = 5-amino-1-(5-phospho-D-ribosyl)imidazole-4-carboxylate [RHEA:13193]

Sub-pathway: 5-amino-1-(5-phospho-D-ribosyl)imidazole-4-carboxamide from 5-amino-1-(5-phospho-D-ribosyl)imidazole-4-carboxylate
Step 1 of 2: phosphoribosylaminoimidazolesuccinocarboxamide synthase (EC 6.3.2.6). Genes: purC (EC847_102306, A0A4R6ENB9)
  5-amino-1-(5-phospho-D-ribosyl)imidazole-4-carboxylate + L-aspartate + ATP = (2S)-2-[5-amino-1-(5-phospho-beta-D-ribosyl)imidazole-4-carboxamido]succinate + ADP + phosphate + 2 H(+) [RHEA:22628]
Step 2 of 2: adenylosuccinate lyase (EC 4.3.2.2). Genes: EC847_101428 (A0A4V3BQT6)
  N(6)-(1,2-dicarboxyethyl)-AMP = fumarate + AMP [RHEA:16853]
  (2S)-2-[5-amino-1-(5-phospho-beta-D-ribosyl)imidazole-4-carboxamido]succinate = 5-amino-1-(5-phospho-beta-D-ribosyl)imidazole-4-carboxamide + fumarate [RHEA:23920]

Sub-pathway: formate from 10-formyl-5,6,7,8-tetrahydrofolate
Step 1 of 1: formyltetrahydrofolate deformylase (EC 3.5.1.10). Genes: purU (EC847_103280, A0A4R6EM84)
  (6R)-10-formyltetrahydrofolate + H2O = (6S)-5,6,7,8-tetrahydrofolate + formate + H(+) [RHEA:19833]

Pathway: IMP biosynthesis via de novo pathway (purine metabolism) in Scandinavium goeteborgense.
